KBase model GCF_000010085.1: genome-scale metabolic model of Sodalis glossinidius str. 'morsitans'

The model has 1109 reactions, 999 metabolites and 683 genes. Metabolites by compartment: cytosol 883, extracellular space 116.
The model file names no subsystems; reactions are grouped by the subsystem or pathway that their identifiers have in BiGG, VMH, KEGG or MetaCyc, so a group may be only a fragment of its pathway.

Subsystems (reactions, genes):
- Reactions with no subsystem: 197, 152
- Exchange and demand reactions: 118, 0
- Transport: 65, 62
- Glycerophospholipid metabolism: 58, 12
- Pyrimidine metabolism: 52, 32
- Transport, Inner Membrane: 46, 53
- Purine metabolism: 40, 34
- Fatty acid biosynthesis: 29, 10
- Porphyrin and chlorophyll metabolism: 22, 14
- Arginine and proline metabolism: 19, 15
- Glycine, serine and threonine metabolism: 19, 22
- Phenylalanine, tyrosine and tryptophan biosynthesis: 19, 20
- Lipopolysaccharide biosynthesis: 18, 14
- Pentose phosphate pathway: 18, 18
- Ubiquinone and other terpenoid-quinone biosynthesis: 17, 16
- Glycolysis / Gluconeogenesis: 16, 17
- Cysteine and methionine metabolism: 15, 14
- Folate biosynthesis: 13, 9
- Pantothenate and CoA biosynthesis: 12, 10
- Terpenoid backbone biosynthesis: 12, 8
- Citrate cycle (TCA cycle): 11, 8
- Histidine metabolism: 11, 9
- Amino sugar and nucleotide sugar metabolism: 11, 10
- Pyruvate metabolism: 10, 10
- Alanine, aspartate and glutamate metabolism: 10, 8
- Lipopolysaccharide Biosynthesis / Recycling: 10, 2
- Inorganic Ion Transport and Metabolism: 9, 18
- Vitamin B6 metabolism: 9, 7
- Fructose and mannose metabolism: 9, 9
- Riboflavin metabolism: 9, 6
- Oxidative Phosphorylation: 8, 17
- Nicotinate and nicotinamide metabolism: 8, 10
- Valine, leucine and isoleucine biosynthesis: 8, 6
- Lysine biosynthesis: 8, 5
- Peptidoglycan biosynthesis: 7, 4
- One carbon pool by folate: 7, 4
- Starch and sucrose metabolism: 7, 9
- Glyoxylate and dicarboxylate metabolism: 7, 10
- Propanoate metabolism: 7, 5
- Cofactor and Prosthetic Group Biosynthesis: 6, 4
- Thiamine metabolism: 6, 4
- Glutathione metabolism: 5, 10
- Streptomycin biosynthesis: 5, 4
- Pentose and glucuronate interconversions: 4, 5
- Phenylalanine metabolism: 4, 5
- Glycerolipid metabolism: 4, 5
- Sulfur metabolism: 4, 4
- Methane metabolism: 3, 3
- Nitrogen metabolism: 3, 2
- Inositol phosphate metabolism: 3, 2
- Carbon fixation in photosynthetic organisms: 3, 6
- Valine, leucine and isoleucine degradation: 3, 1
- Galactose metabolism: 3, 5
- Citric Acid Cycle: 3, 5
- D-Glutamine and D-glutamate metabolism: 3, 3
- Biotin metabolism: 3, 4
- Transport, extracellular: 3, 2
- beta-Alanine metabolism: 3, 3
- Cysteine Metabolism: 2, 4
- Lipid A-core biosynthesis (E. coli K-12): 2, 2
- Taurine and hypotaurine metabolism: 2, 2
- Transport, Vacuolar: 2, 1
- Transport, Outer Membrane Porin: 2, 3
- superpathway of chorismate metabolism: 2, 1
- Lysine degradation: 2, 1
- Alternate Carbon Metabolism: 2, 3
- adenosylcobalamin biosynthesis II (aerobic): 2, 1
- D-Alanine metabolism: 2, 1
- aerobic respiration I (cytochrome c): 2, 6
- S-adenosyl-L-methionine cycle I: 1, 1
- superpathway of (Kdo)2-lipid A biosynthesis: 1, 1
- (aminomethyl)phosphonate degradation: 1, 1
- Ascorbate and aldarate metabolism: 1, 1
- spermine and spermidine degradation I: 1, 1
- Purine and Pyrimidine Biosynthesis: 1, 1
- Cyanoamino acid metabolism: 1, 1
- Teichoic acid biosynthesis: 1, 1
- superpathway of phospholipid biosynthesis I (bacteria): 1, 3
- Peptidoglycan Metabolism: 1, 1
- Aminobenzoate degradation: 1, 1
- superoxide radicals degradation: 1, 1
- TCA cycle VII (acetate-producers): 1, 1
- Polyketide sugar unit biosynthesis: 1, 1
- Oxidoreduction of electron transfer metabolites: 1, 13
- rubber biosynthesis: 1, 1
- heterolactic fermentation: 1, 1
- ATP biosynthesis: 1, 6
- superpathway of methylglyoxal degradation: 1, 1
- ophiobolin F biosynthesis: 1, 1
- enterobacterial common antigen biosynthesis: 1, 1
- Quinone Biosynthesis: 1, 1
- Methionine and cysteine metabolism: 1, 1
- Carbon fixation pathways in prokaryotes: 1, 4
- superpathway of cytosolic glycolysis (plants), pyruvate dehydrogenase and TCA cycle: 1, 2
- Channel-type facilitator: 1, 2
- Styrene degradation: 1, 1
- trehalose biosynthesis I: 1, 1
- Nucleotide Metabolism: 1, 1
- superpathway of histidine, purine, and pyrimidine biosynthesis: 1, 1
- Tryptophan metabolism: 1, 1
- Respiration: 1, 1
- sedoheptulose bisphosphate bypass: 1, 1
- superpathway of purine nucleotides de novo biosynthesis II: 1, 1
- pentose phosphate pathway (oxidative branch) I: 1, 1
- Transport, periplasmatic: 1, 1
- Xylene degradation: 1, 1
- long-chain fatty acid activation: 1, 0
- L-isoleucine degradation I: 1, 0
- Fatty acid synthesis: 1, 0
- Threonine and Lysine Metabolism: 1, 0
- L-leucine degradation I: 1, 0
- Lipids: 1, 0
- L-lysine biosynthesis I: 1, 0
- Valine, leucine, and isoleucine metabolism: 1, 0

Biomass reaction GramNegativeBiomass auto biomass: 35.5403 H2O + 40.1102 ATP + 0.00309647 NAD + 0.00309647 NADP + 0.00309647 CoA + 0.00309647 FAD + 0.00309647 Pyridoxal phosphate + 0.00309647 S-Adenosyl-L-methionine + 0.219088 L-Glutamate + 0.00309647 Heme + 0.00309647 Mn2+ + 0.50987 Glycine + 0.00309647 Zn2+ + 0.427934 L-Alanine + 0.135407 GTP + 0.285438 L-Lysine + 0.200831 L-Aspartate + 0.00309647 GSH + 0.00309647 Sulfate + 0.246697 L-Arginine + 0.0841036 CTP + 0.219088 L-Glutamine + 0.179456 L-Serine + 0.00309647 TPP + 0.00309647 Cu2+ + 0.127801 L-Methionine + 0.0908319 UTP + 0.00309647 Ca2+ + 0.0472019 L-Tryptophan + 0.154519 L-Phenylalanine + 0.120677 L-Tyrosine + 0.0761465 L-Cysteine + 0.00309647 Tetrahydrofolate + 0.00309647 Cl- + 0.375389 L-Leucine + 0.0145781 dATP + 0.00309647 Putrescine + 0.0792636 L-Histidine + 0.184355 L-Proline + 0.200831 L-Asparagine + 0.00309647 Co2+ + 0.352233 L-Valine + 0.211073 L-Threonine + 0.00309647 Calomide + 0.00309647 10-Formyltetrahydrofolate + 0.00309647 K+ + 0.00309647 Riboflavin + 0.0174617 dGTP + 0.00309647 Mg + 0.00309647 Spermidine + 0.241799 L-Isoleucine + 0.00309647 5-Methyltetrahydrofolate + 0.0174617 dCTP + 0.0145781 TTP + 0.00309647 Siroheme + 0.0250106 Bactoprenyl diphosphate + 0.00309647 Fe2+ + 0.00309647 fe3 + 0.00309647 ACP + 0.00309647 2-Demethylmenaquinone 8 + 0.0250106 core oligosaccharide lipid A + 0.00309647 Menaquinone 8 + 0.010648 phosphatidylethanolamine dioctadecanoyl + 0.010648 Phosphatidylglycerol dioctadecanoyl + 0.00309647 Ubiquinone-8 + 0.0250106 Peptidoglycan polymer (n subunits) + 0.010648 Diisoheptadecanoylphosphatidylethanolamine + 0.010648 Dianteisoheptadecanoylphosphatidylethanolamine + 0.010648 Diisoheptadecanoylphosphatidylglycerol + 0.010648 Dianteisoheptadecanoylphosphatidylglycerol + 0.010648 Stearoylcardiolipin (B. subtilis) + 0.010648 Isoheptadecanoylcardiolipin (B. subtilis) + 0.010648 Anteisoheptadecanoylcardiolipin (B. subtilis) + Protein biosynthesis + DNA replication + RNA transcription => 40 ADP + 39.9969 Phosphate + 0.484598 PPi + 40 H+ + 0.00309647 Dimethylbenzimidazole + 0.00309647 Cobinamide + Biomass + 0.00309647 apo-ACP + 0.0250106 Peptidoglycan polymer (n-1 subunits)